Organism: Otariodibacter oris. Proteins placed by automatic annotation (unreviewed entries).

Sub-pathway: glutaryl-CoA from L-lysine
Step 6 of 6: dihydrolipoyllysine-residue succinyltransferase (EC 2.3.1.61). Genes: DES31_0426 (A0A420XIC5)
  N(6)-[(R)-dihydrolipoyl]-L-lysyl-[protein] + succinyl-CoA = N(6)-[(R)-S(8)-succinyldihydrolipoyl]-L-lysyl-[protein] + CoA [RHEA:15213]

Pathway: L-lysine degradation via saccharopine pathway (amino-acid degradation) in Otariodibacter oris.
